Fatty Acid Metabolism in Erwinia amylovora CFBP1430
Subsystem of EMBL GEMs Erwinia amylovora CFBP1430, a genome-scale metabolic model of Erwinia amylovora CFBP1430. It holds 3 reactions and 4 genes.
The model file names no subsystems; reactions are grouped by the subsystem or pathway that their identifiers have in BiGG, VMH, KEGG or MetaCyc, so a group may be only a fragment of its pathway.

- ATP + 7 CoA + 6 FAD + 6 H2O + 6 NAD+ + Tetradecanoate (n-C14:0) → 7 Acetyl-CoA + AMP + 6 FADH2 + 6 H+ + 6 NADH + Diphosphate in the cytosol. Fatty acid oxidation (tetradecanoate), encoded by fadA [WP_004154966_1] and fadB [WP_004154967_1] and WP_004156098.1 and WP_004157862.1.
- ATP + 8 CoA + 7 FAD + 7 H2O + Hexadecanoate (n-C16:0) + 7 NAD+ → 8 Acetyl-CoA + AMP + 7 FADH2 + 7 H+ + 7 NADH + Diphosphate in the cytosol. Fatty acid oxidation (n-C16:0), encoded by fadA [WP_004154966_1] and fadB [WP_004154967_1] and WP_004156098.1 and WP_004157862.1.
- ATP + 9 CoA + 8 FAD + 8 H2O + 8 NAD+ + Octadecanoate (n-C18:0) → 9 Acetyl-CoA + AMP + 8 FADH2 + 8 H+ + 8 NADH + Diphosphate in the cytosol. Fatty acid oxidation (octadecanoate), encoded by fadA [WP_004154966_1] and fadB [WP_004154967_1] and WP_004156098.1 and WP_004157862.1.